EMBL GEMs Pseudonocardia thermophila DSM 43832: Alanine and Aspartate Metabolism
Organism: Pseudonocardia thermophila DSM 43832
8 reactions and 14 genes.
The model file names no subsystems; reactions are grouped by the subsystem or pathway that their identifiers have in BiGG, VMH, KEGG or MetaCyc, so a group may be only a fragment of its pathway.

reaction | equation | compartment | EC | gene rule | PMID
ALAR: Alanine racemase | L-Alanine ⇌ D-Alanine | cytosol | 5.1.1.1 | WP_073458506.1 or WP_073458812.1 | -
DAAD: D-Amino acid dehydrogenase | D-Alanine + Flavin adenine dinucleotide oxidized + H2O → Flavin adenine dinucleotide reduced + Ammonium + Pyruvate | cytosol | 1.4.99.1 | WP_073459012.1 | -
ALATA_L: L-alanine transaminase | 2-Oxoglutarate + L-Alanine ⇌ L-Glutamate + Pyruvate | cytosol | 2.6.1.2 | WP_073458468.1 or WP_073459724.1 or WP_084755245.1 | -
ASPTA: Aspartate transaminase | 2-Oxoglutarate + L-Aspartate ⇌ L-Glutamate + Oxaloacetate | cytosol | 2.6.1.1 | WP_073455632.1 or WP_073456849.1 or WP_073458615.1 or WP_073459726.1 or WP_084755245.1 | -
ASNNpp: L-asparaginase | L-Asparagine + H2O → L-Aspartate + Ammonium | periplasm | 3.5.1.38 | WP_084754351.1 | -
ASNN: L-asparaginase | L-Asparagine + H2O → L-Aspartate + Ammonium | cytosol | 3.5.1.38 | WP_084754351.1 | -
ASNS1: Asparagine synthase (glutamine-hydrolysing) | L-Aspartate + ATP + L-Glutamine + H2O → AMP + L-Asparagine + L-Glutamate + H+ + Diphosphate | cytosol | 6.3.5.4 | WP_073456098.1 or WP_073459600.1 | -
ASPO1: L-aspartate oxidase | L-Aspartate + H2O + O2 → Hydrogen peroxide + Ammonium + Oxaloacetate | cytosol | 1.4.3.2 | WP_073458150.1 | -

Genes: WP_073458506.1, WP_073458812.1, WP_073458468.1, WP_073459724.1, WP_084755245.1, WP_084754351.1, WP_073456098.1, WP_073459600.1, WP_073458150.1, WP_073455632.1, WP_073456849.1, WP_073458615.1, WP_073459726.1, WP_073459012.1